Estrogen biosynthesis in Pongo abelii

Class: Steroid biosynthesis. Proteins placed by automatic annotation (unreviewed entries).

Member: 17beta-estradiol 17-dehydrogenase (EC 1.1.1.62). Genes: LOC100456666 (H2NU01)
  17beta-estradiol + NADP(+) = estrone + NADPH + H(+) [RHEA:24616]
  17beta-estradiol + NAD(+) = estrone + NADH + H(+) [RHEA:24612]
